(R)-mevalonate degradation in Ligilactobacillus ruminis ATCC 27782

Class: Metabolic intermediate metabolism. Proteins placed by automatic annotation (unreviewed entries).

Sub-pathway: (S)-3-hydroxy-3-methylglutaryl-CoA from (R)-mevalonate
Step 1 of 1: hydroxymethylglutaryl-CoA reductase (EC 1.1.1.88). Genes: LRC_04410 (G2SLQ6)
  (R)-mevalonate + 2 NAD(+) + CoA = (3S)-3-hydroxy-3-methylglutaryl-CoA + 2 NADH + 2 H(+) [RHEA:14833]
